Organism: Rattus norvegicus (translated from human by orthology)
Evidence: text mining, prediction, high-throughput screens or automatic expansion of pathway diagrams; not curated as such by hand

Text-mined or predicted regulation:
1. Sp1 (Transcription factor Sp1) induces transcription of [this gene product] [ExTRI, GEREDB; PMID 18757779]
2. Transcription factors without a cited paper, each regulates transcription of [this gene product]: A0A8I5ZMQ8, E2f4, Egr1, Fos, Foxa1, Gata2, Gata3, Hnf4a, Mitf, Tfap2c [PAZAR, DoRothEA confidence D]; A0A8I5ZW83, Bach2, Ebf1, Klf6, Nr5a2 [ReMap, DoRothEA confidence D]; Esr1 [HOCOMOCO, PAZAR, ReMap, DoRothEA confidence B]

Target: A4galt
Identifier: Q9JI93
Protein name: Lactosylceramide 4-alpha-galactosyltransferase